A KEGG organism pathway
Organism: Lynx rufus (bobcat) (Eukaryotes > Animals > Mammals > Carnivora)
Genes are placed on KEGG's reference pathway by orthology. The organism may not use every step.

## Interactions and regulation (reference wiring, genes placed by orthology)
* Tetrahydrobiopterin is linked to NOS3 (relation type not given).
* NOS3 activates Nitric oxide.
* Heparan sulfate/Chondroitin sulfate/Hyaluronate binds GPC1 group (GPC1, SDC1, SDC2, SDC4).
* GPC1 group indirectly activates the complex of NOS3 + CAV1/CAV2/CAV3 + CALM2 group (CALM2, CALML4, CALM3, CALM1, CALML6, 124502502 [CALM], 124502628 [CALM]) + HSP90AA1/HSP90AB1/HSP90B1.
* Calcium cation indirectly activates NOS3.
* KEAP1 dissociates from NFE2L2.
* NFE2L2 induces expression of HMOX1, MGST1 group (MGST1, GSTO1, MGST3, MGST2, GSTP1, 124506319 [GST], 124515811 [GST], 124515940 [GST], 124518329 [GST], 124518330 [GST], 124518376 [GST], 124518377 [GST], 124528729 [GST], 124529260 [GST], 124529381 [GST]), NQO1, SQSTM1, NOS3, NPPC, ASS1, THBD and PLAT.
* PECAM1 indirectly activates PIK3CD group (PIK3CD, PIK3CB, PIK3CA, PIK3R3, PIK3R1, PIK3R2).
* PIK3CD group indirectly activates AKT3/AKT2/AKT1 and ITGA2B/ITGAV/ITGB3.
* AKT3/AKT2/AKT1 activates NOS3 by phosphorylation.
* ITGA2B/ITGAV/ITGB3 activates SRC.
* SRC activates PTK2 by phosphorylation.
* PTK2 indirectly activates AKT3/AKT2/AKT1.
* PTK2 activates ARHGEF2.
* ARHGEF2 activates RHOA.
* RHOA activates ACTB/ACTG1.
* The complex of CDH5 + KDR + CTNNB1 indirectly activates PRKAA2/PRKAA1 and PIK3CD group.
* MAP2K5 activates MAPK7 by phosphorylation.
* MAPK7 activates NFE2L2 by phosphorylation.
* MEF2A/MEF2C induces expression of KLF2.
* KLF2 induces expression of HMOX1, MGST1 group, NQO1, SQSTM1, NOS3, NPPC, ASS1, THBD and PLAT.
* KLF2 binds NFKB1/RELA.
* NFKB1/RELA induces expression of MMP2/MMP9, 124525152 [CTSL] group (124525152 [CTSL], 124525165 [CTSL], 124525191 [CTSL], 124525250 [CTSL], 124525302 [CTSL], 124525344 [CTSL], 124525380 [CTSL], 124525410 [CTSL], 124525474 [CTSL]), 124513321 [CCL2], VCAM1, ICAM1, SELE, TNF, IL1A/IL1B, IFNG, PDGFA/PDGFB, EDN1 and VEGFA.
* NFE2L2 indirectly activates DUSP1.
* DUSP1 inhibits MAPK8/MAPK9/MAPK10 and MAPK12 group (MAPK12, MAPK11, MAPK14, MAPK13) by phosphorylation.
* MAPK12 group activates FOS/JUN by phosphorylation.
* FOS/JUN induces expression of MMP2/MMP9, 124525152 [CTSL] group, 124513321 [CCL2], VCAM1, ICAM1, SELE, TNF, IL1A/IL1B, IFNG, PDGFA/PDGFB, EDN1 and VEGFA.
* MAPK8/MAPK9/MAPK10 activates FOS/JUN by phosphorylation.
* The complex of CDH5 + PECAM1 + KDR indirectly activates ITGAV/ITGB3.
* ITGAV/ITGB3 indirectly activates NFKB1/RELA.
* TNFRSF1A indirectly activates MAP3K7 and MAP3K5.
* MAP3K7 activates IKBKG/CHUK/IKBKB by phosphorylation.
* IKBKG/CHUK/IKBKB indirectly activates NFKB1/RELA.
* MAP3K5 activates MAP2K4/MAP2K7 and MAP2K4/MAP2K6 by phosphorylation.
* MAP2K4/MAP2K6 activates MAPK12 group by phosphorylation.
* MAP2K4/MAP2K7 activates MAPK8/MAPK9/MAPK10 by phosphorylation.
* IL1R1/IL1R2 indirectly activates MAP3K7 and MAP3K5.
* TP53 binds SUMO2 group (SUMO2, SUMO1, SUMO3, 124512876 [SUMO], 124514026 [SUMO], 124519943 [SUMO], 124521019 [SUMO], 124525006 [SUMO], 124527229 [SUMO]).
* BMP4 activates BMPR2 group (BMPR2, ACVR2A, ACVR2B, ACVR1, BMPR1A, BMPR1B).
* BMPR2 group indirectly activates the complex of NOX1 + 124511575 [CYBA] + NCF1 + NCF2 + RAC1/RAC2/RAC3.
* The complex of NOX1 + 124511575 [CYBA] + NCF1 + NCF2 + RAC1/RAC2/RAC3 indirectly activates Superoxide.
* Peroxynitrite indirectly activates PRKCZ.
* PRKCZ inhibits MAPK7 by phosphorylation.
* PRKCZ binds PIAS4.
* The complex of PIAS4 + PRKCZ activates the complex of TP53 + SUMO2 group.
* TP53 indirectly inhibits BCL2.

## Genes
* NQO1 (124511446): NAD(P)H dehydrogenase [quinone] 1 [K00355; EC 1.6.5.2]
* HMOX1 (124502305): heme oxygenase 1 [K00510; EC 1.14.14.18]
* MGST1 (124502576): glutathione S-transferase [K00799; EC 2.5.1.18]
* 124506319: glutathione S-transferase [K00799; EC 2.5.1.18]
* GSTO1 (124507125): glutathione S-transferase [K00799; EC 2.5.1.18]
* MGST3 (124509923): glutathione S-transferase [K00799; EC 2.5.1.18]
* 124515811: glutathione S-transferase [K00799; EC 2.5.1.18]
* 124515940: glutathione S-transferase [K00799; EC 2.5.1.18]
* 124518329: glutathione S-transferase [K00799; EC 2.5.1.18]
* 124518330: glutathione S-transferase [K00799; EC 2.5.1.18]
* 124518376: glutathione S-transferase [K00799; EC 2.5.1.18]
* 124518377: glutathione S-transferase [K00799; EC 2.5.1.18]
* MGST2 (124520489): glutathione S-transferase [K00799; EC 2.5.1.18]
* 124528729: glutathione S-transferase [K00799; EC 2.5.1.18]
* 124529260: glutathione S-transferase [K00799; EC 2.5.1.18]
* 124529381: glutathione S-transferase [K00799; EC 2.5.1.18]
* PIK3CD (124514827): phosphatidylinositol-4,5-bisphosphate 3-kinase catalytic subunit alpha/beta/delta [K00922; EC 2.7.1.153]
* PIK3CB (124525968): phosphatidylinositol-4,5-bisphosphate 3-kinase catalytic subunit alpha/beta/delta [K00922; EC 2.7.1.153]
* PIK3CA (124527077): phosphatidylinositol-4,5-bisphosphate 3-kinase catalytic subunit alpha/beta/delta [K00922; EC 2.7.1.153]
* PLAT (124520521): tissue plasminogen activator [K01343; EC 3.4.21.68]
* 124525152: cathepsin L [K01365; EC 3.4.22.15]
* 124525165: cathepsin L [K01365; EC 3.4.22.15]
* 124525191: cathepsin L [K01365; EC 3.4.22.15]
* 124525250: cathepsin L [K01365; EC 3.4.22.15]
* 124525302: cathepsin L [K01365; EC 3.4.22.15]
* 124525344: cathepsin L [K01365; EC 3.4.22.15]
* 124525380: cathepsin L [K01365; EC 3.4.22.15]
* 124525410: cathepsin L [K01365; EC 3.4.22.15]
* 124525474: cathepsin L [K01365; EC 3.4.22.15]
* MMP2 (124511320): matrix metalloproteinase-2 (gelatinase A) [K01398; EC 3.4.24.24]
* MMP9 (124503402): matrix metalloproteinase-9 (gelatinase B) [K01403; EC 3.4.24.35]
* ASS1 (124527018): argininosuccinate synthase [K01940; EC 6.3.4.5]
* CTNNB1 (124526000): catenin beta 1 [K02105]
* BCL2 (124517105): apoptosis regulator Bcl-2 [K02161]
* 124502502: calmodulin-like protein 3 [K02183]
* 124502628: calmodulin-like [K02183]
* CALM2 (124503379): calmodulin-1 [K02183]
* CALML4 (124508455): LOW QUALITY PROTEIN: calmodulin-like protein 4 [K02183]
* CALM3 (124510996): calmodulin-1 [K02183]
* CALM1 (124512578): calmodulin-1 [K02183]
* CALML6 (124514424): LOW QUALITY PROTEIN: calmodulin-like protein 6 [K02183]
* NFKB1 (124520800): nuclear factor NF-kappa-B p105 subunit [K02580]
* PIK3R3 (124514527): phosphoinositide-3-kinase regulatory subunit alpha/beta/delta [K02649]
* PIK3R1 (124517840): phosphoinositide-3-kinase regulatory subunit alpha/beta/delta [K02649]
* PIK3R2 (124523730): phosphoinositide-3-kinase regulatory subunit alpha/beta/delta [K02649]
* TNF (124528979): tumor necrosis factor superfamily, member 2 [K03156]
* TNFRSF1A (124501088): tumor necrosis factor receptor superfamily member 1A [K03158]
* THBD (124504260): thrombomodulin-like [K03907]
* HSP90AA1 (124512510): molecular chaperone HtpG [K04079]
* HSP90AB1 (124528527): molecular chaperone HtpG [K04079]
* PDGFA (124519341): platelet-derived growth factor subunit A [K04359]
* FOS (124512631): proto-oncogene protein c-fos [K04379]
* IL1A (124503031): interleukin 1 alpha [K04383]
* IL1R1 (124502907): interleukin 1 receptor type I [K04386]
* IL1R2 (124503236): interleukin 1 receptor type II [K04387]
* RAC1 (124519305): Ras-related C3 botulinum toxin substrate 1 [K04392]
* MAP3K5 (124528854): mitogen-activated protein kinase kinase kinase 5 isoform X1 [K04426; EC 2.7.11.25]
* MAP3K7 (124528290): mitogen-activated protein kinase kinase kinase 7 isoform X1 [K04427; EC 2.7.11.25]
* MAP2K4 (124519495): dual specificity mitogen-activated protein kinase kinase 4 [K04430; EC 2.7.12.2]
* MAP2K7 (124523965): dual specificity mitogen-activated protein kinase kinase 7 isoform X1 [K04431; EC 2.7.12.2]
* MAP2K6 (124513476): dual specificity mitogen-activated protein kinase kinase 6 [K04433; EC 2.7.12.2]
* MAPK8 (124506951): mitogen-activated protein kinase 8 isoform X1 [K04440; EC 2.7.11.24]
* MAPK9 (124514653): mitogen-activated protein kinase 9 isoform X1 [K04440; EC 2.7.11.24]
* MAPK10 (124520648): mitogen-activated protein kinase 10 isoform X1 [K04440; EC 2.7.11.24]
* MAPK12 (124501588): mitogen-activated protein kinase 12 [K04441; EC 2.7.11.24]
* MAPK11 (124502315): mitogen-activated protein kinase 11 isoform X1 [K04441; EC 2.7.11.24]
* MAPK14 (124528014): mitogen-activated protein kinase 14 isoform X1 [K04441; EC 2.7.11.24]
* MAPK13 (124528088): mitogen-activated protein kinase 13 isoform X1 [K04441; EC 2.7.11.24]
* JUN (124516273): transcription factor AP-1 [K04448]
* TP53 (124519563): cellular tumor antigen p53 isoform X1 [K04451]
* MEF2C (124518869): MADS-box transcription enhancer factor 2C [K04454]
* AKT3 (124510270): RAC-gamma serine/threonine-protein kinase isoform X1 [K04456; EC 2.7.11.1]
* AKT2 (124511119): RAC-beta serine/threonine-protein kinase [K04456; EC 2.7.11.1]
* AKT1 (124512474): RAC-alpha serine/threonine-protein kinase [K04456; EC 2.7.11.1]
* MAP2K5 (124508459): dual specificity mitogen-activated protein kinase kinase 5 isoform X1 [K04463; EC 2.7.12.2]
* MAPK7 (124519580): mitogen-activated protein kinase 7 [K04464; EC 2.7.11.24]
* CHUK (124507057): inhibitor of nuclear factor kappa-B kinase subunit alpha isoform X1 [K04467; EC 2.7.11.10]
* RHOA (124523904): Ras homolog gene family, member A [K04513]
* IL1B (124503033): interleukin 1 beta [K04519]
* BMP4 (124512337): bone morphogenetic protein 4 [K04662]
* ACVR2A (124516063): activin receptor type-2A [K04670; EC 2.7.11.30]
* BMPR2 (124516263): bone morphogenetic protein receptor type-2 [K04671; EC 2.7.11.30]
* BMPR1A (124506948): bone morphogenetic protein receptor type-1A [K04673; EC 2.7.11.30]
* ACVR1 (124515321): activin receptor type-1 [K04675; EC 2.7.11.30]
* IFNG (124502020): interferon gamma [K04687]
* RELA (124504954): transcription factor p65 [K04735]
* TRPV4 (124518363): transient receptor potential cation channel subfamily V member 4 [K04973]
* KDR (124520498): vascular endothelial growth factor receptor 2 isoform X1 [K05098; EC 2.7.10.1]
* VEGFA (124529172): vascular endothelial growth factor A [K05448]
* NFE2L2 (124514555): nuclear factor erythroid 2-related factor 2 isoform X1 [K05638]
* ACTB (124519153): actin, cytoplasmic 1 [K05692]
* ACTG1 (124522513): actin, cytoplasmic 2 [K05692]
* SRC (124504000): proto-oncogene tyrosine-protein kinase Src [K05704; EC 2.7.10.2]
* PTK2 (124507840): focal adhesion kinase 1 isoform X1 [K05725; EC 2.7.10.2]
* SDC1 (124503984): syndecan 1 [K06257]
* CAV1 (124524728): caveolin 1 [K06278]
* PECAM1 (124513525): platelet endothelial cell adhesion molecule-like isoform X1 [K06471]
* ITGA2B (124522131): integrin alpha-IIb-like [K06476]
* ITGAV (124515657): integrin alpha V [K06487]
* ICAM1 (124524796): intercellular adhesion molecule 1-like [K06490]
* ITGB3 (124513557): integrin beta-3 [K06493]
* SELE (124509789): E-selectin-like [K06494]
* VCAM1 (124516579): vascular cell adhesion protein 1 isoform X1 [K06527]
* CDH5 (124511847): cadherin 5, type 2, VE-cadherin [K06533]
* PRKAA2 (124515130): 5'-AMP-activated protein kinase catalytic subunit alpha-2 isoform X1 [K07198; EC 2.7.11.31]
* PRKAA1 (124521983): 5'-AMP-activated protein kinase catalytic subunit alpha-1 isoform X1 [K07198; EC 2.7.11.31]
* IKBKB (124521298): inhibitor of nuclear factor kappa-B kinase subunit beta isoform X1 [K07209; EC 2.7.11.10]
* IKBKG (124525847): NF-kappa-B essential modulator isoform X1 [K07210]
* RAC2 (124501030): Ras-related C3 botulinum toxin substrate 2 [K07860]
* RAC3 (124522479): Ras-related C3 botulinum toxin substrate 3 [K07861]
* NOX1 (124509574): NADPH oxidase 1 [K08008]
* 124511575: cytochrome b-245, alpha polypeptide [K08009]
* NCF2 (124510150): neutrophil cytosolic factor 2 [K08010]
* NCF1 (124519160): neutrophil cytosolic factor 1 [K08011]
* GPC1 (124515652): glypican 1 [K08107]
* MEF2A (124517229): MADS-box transcription enhancer factor 2A [K09260]
* HSP90B1 (124501451): endoplasmin [K09487]
* KEAP1 (124523929): kelch-like ECH-associated protein 1 [K10456]
* 124512876: small ubiquitin-related modifier 2-like [K12160]
* SUMO2 (124513429): small ubiquitin-related modifier 2 [K12160]
* 124514026: small ubiquitin-related modifier 2-like [K12160]
* SUMO1 (124515681): small ubiquitin-related modifier 1 isoform X1 [K12160]
* 124519943: small ubiquitin-related modifier 1-like [K12160]
* 124521019: small ubiquitin-related modifier 2-like isoform X1 [K12160]
* 124525006: small ubiquitin-related modifier 1-like [K12160]
* SUMO3 (124526546): small ubiquitin-related modifier 3 [K12160]
* 124527229: small ubiquitin-related modifier 2-like [K12160]
* NPPC (124515937): natriuretic peptide C [K12336]
* ARHGEF2 (124521907): Rho guanine nucleotide exchange factor 2 [K12791]
* CAV2 (124524324): caveolin 2 [K12958]
* CAV3 (124525142): caveolin 3 [K12959]
* NOS3 (124524465): nitric-oxide synthase, endothelial [K13242; EC 1.14.13.39]
* BMPR1B (124520615): bone morphogenetic protein receptor type-1B [K13578; EC 2.7.11.30]
* ACVR2B (124526560): activin receptor type-2B [K13596; EC 2.7.11.30]
* SQSTM1 (124514696): sequestosome 1 [K14381]
* 124513321: C-C motif chemokine 2 [K14624]
* PIAS4 (124523186): E3 SUMO-protein ligase PIAS4 [K16065; EC 2.3.2.27]
* SDC2 (124519041): syndecan 2 [K16336]
* SDC4 (124503717): syndecan 4 [K16338]
* EDN1 (124528998): endothelin-1 [K16366]
* PDGFB (124502365): platelet-derived growth factor subunit B [K17386]
* KLF2 (124524106): krueppel-like factor 2 [K17845]
* PRKCZ (124516243): protein kinase C zeta type [K18952; EC 2.7.11.13]
* DUSP1 (124520324): dual specificity protein phosphatase 1 [K21278; EC 3.1.3.16, 3.1.3.48]
* GSTP1 (124505671): glutathione S-transferase P [K23790; EC 2.5.1.18]

Name of this pathway: Fluid shear stress and atherosclerosis - Lynx rufus (bobcat)
KEGG pathway lruf05418
Class: Human Diseases > Cardiovascular disease

Shear stress represents the frictional force that the flow of blood exerts at the endothelial surface of the vessel wall and plays a central role in vascular biology and contributes to the progress of atherosclerosis. Sustained laminar flow with high shear stress upregulates expressions of endothelial cell (EC) genes and proteins that are protective against atherosclerosis. The key shear stress-induced transcription factors that govern the expression of these genes are Kruppel-like factor 2 (KLF2) and nuclear factor erythroid 2-like 2 (Nrf2). On the other hand, disturbed flow with associated reciprocating, low shear stress generally upregulates the EC genes and proteins that promote oxidative and inflammatory states in the artery wall, resulting in atherogenesis. Important transcriptional events that reflect this condition of ECs in disturbed flow include the activation of activator protein 1 (AP-1) and nuclear factor kappaB (NF-kappaB).
